Phosphatidylinositol phosphate biosynthesis in Etheostoma spectabile

Class: Phospholipid metabolism. Proteins placed by automatic annotation (unreviewed entries).

Member: phosphatidylinositol-4,5-bisphosphate 3-kinase (EC 2.7.1.153). Genes: FQN60_016203 (A0A5J5D6Z3)
  a 1,2-diacyl-sn-glycero-3-phospho-(1D-myo-inositol-4,5-bisphosphate) + ATP = a 1,2-diacyl-sn-glycero-3-phospho-(1D-myo-inositol-3,4,5-trisphosphate) + ADP + H(+) [RHEA:21292]
Member: phosphatidylinositol-4,5-bisphosphate 3-kinase (EC 2.7.1.153); non-specific serine/threonine protein kinase (EC 2.7.11.1). Genes: FQN60_004600 (A0A5J5DK30)
  a 1,2-diacyl-sn-glycero-3-phospho-(1D-myo-inositol-4,5-bisphosphate) + ATP = a 1,2-diacyl-sn-glycero-3-phospho-(1D-myo-inositol-3,4,5-trisphosphate) + ADP + H(+) [RHEA:21292]
  L-seryl-[protein] + ATP = O-phospho-L-seryl-[protein] + ADP + H(+) [RHEA:17989]
  1-octadecanoyl-2-(5Z,8Z,11Z,14Z)-eicosatetraenoyl-sn-glycero-3-phospho-1D-myo-inositol 4,5-bisphosphate + ATP = 1-octadecanoyl-2-(5Z,8Z,11Z,14Z-eicosatetraenoyl)-sn-glycero-3-phospho-(1D-myo-inositol 3,4,5-triphosphate) + ADP + H(+) [RHEA:43396]
